2528037.3 (emmamglass/ProbioticsAndWomensHealth): One carbon pool by folate
Organism: Eikenella exigua
15 reactions and 14 genes.
The model file names no subsystems; reactions are grouped by the subsystem or pathway that their identifiers have in BiGG, VMH, KEGG or MetaCyc, so a group may be only a fragment of its pathway.
The model names genes by KEGG entries, such as lpil:LIP_0154. These are probably homologs, not this organism's own genes.

reaction | equation | compartment | EC | gene rule | PMID
5-Formyltetrahydrofolate Cyclo-Ligase | 5-Formyltetrahydrofolate + ATP => 5-10-Methenyltetrahydrofolate + ADP + Phosphate | cytosol | 6.3.3.2 | lpil:LIP_0154 or eex:EZJ17_05620 | -
Methenyltetrahydrofolate Cyclohydrolase | H+ + 10-Formyltetrahydrofolate <=> H2O + 5-10-Methenyltetrahydrofolate | cytosol | 3.5.4.9 | eex:EZJ17_07345 | -
Methylenetetrahydrofolate Dehydrogenase (Nadp+) | NADPH + 5-10-Methenyltetrahydrofolate <=> NADP + 5-10-Methylenetetrahydrofolate | cytosol | 1.5.1.5 | eex:EZJ17_07345 | -
5-Methyltetrahydrofolate:Nad+ Oxidoreductase | NADH + H+ + 5-10-Methylenetetrahydrofolate <=> 5-Methyltetrahydrofolate + NAD | cytosol | 1.5.1.20 | ecor:SAMEA4412678_1253 | -
5,10-methylenetetrahydrofolate reductase (FADH)-(NADP) | NADPH + H+ + 5-10-Methylenetetrahydrofolate <=> NADP + 5-Methyltetrahydrofolate | cytosol | 1.5.1.20 | ecor:SAMEA4412678_1253 | -
N2-Formyl-N1-(5-phospho-D-ribosyl)glycinamide formyltransferase | 2 H+ + Tetrahydrofolate + N-Formyl-GAR <=> H2O + 5-10-Methenyltetrahydrofolate + GAR | cytosol | 2.1.2.2 | eex:EZJ17_03215 | -
RXN-6321 | H+ + 5-Formyltetrahydrofolate => H2O + 5-10-Methenyltetrahydrofolate | cytosol | 2.1.2.10 | nio:NITINOP_1918 or eex:EZJ17_08220 | -
5,6,7,8-Tetrahydrofolate:Nadp+ Oxidoreductase | Folate + 2 NADPH + 2 H+ <=> 2 NADP + Tetrahydrofolate | cytosol | 1.5.1.3 | eex:EZJ17_04125 or this:HZT40_08735 | -
5,6,7,8-tetrahydrofolate:NADP+ oxidoreductase | NADP + Tetrahydrofolate <=> NADPH + H+ + Dihydrofolate | cytosol | 1.5.1.3 | eex:EZJ17_04125 or this:HZT40_08735 | -
Dihydrofolate:NAD+ oxidoreductase | Dihydrofolate + NAD <=> NADH + H+ + Folate | cytosol | 1.5.1.3 | eex:EZJ17_04125 or this:HZT40_08735 | -
5,6,7,8-Tetrahydrofolate:NAD+ oxidoreductase | 2 NAD + Tetrahydrofolate <=> 2 NADH + 2 H+ + Folate | cytosol | 1.5.1.3 | eex:EZJ17_04125 or this:HZT40_08735 | -
Dihydrofolate:NADP+ oxidoreductase | NADP + Dihydrofolate <=> NADPH + H+ + Folate | cytosol | 1.5.1.3 | eex:EZJ17_04125 or this:HZT40_08735 | -
5,6,7,8-Tetrahydrofolate:NAD+ oxidoreductase | NADH + H+ + Dihydrofolate <=> NAD + Tetrahydrofolate | cytosol | 1.5.1.3 | eex:EZJ17_04125 or this:HZT40_08735 | -
Formate--Tetrahydrofolate Ligase | ATP + Formate + Tetrahydrofolate <=> ADP + Phosphate + 10-Formyltetrahydrofolate | cytosol | 6.3.4.3 | asac:ATHSA_0965 or eex:EZJ17_06810 | -
10-Formyltetrahydrofolate:L-methionyl-tRNA N-formyltransferase | L-Methionyl-tRNA + 10-Formyltetrahydrofolate <=> N-Formylmethionyl-tRNA + H+ + Tetrahydrofolate | cytosol | 2.1.2.9 | eat:EAT1b_2867 or srb:P148_SR1C001G0826 or eex:EZJ17_07085 | -

Genes: ecor:SAMEA4412678_1253, eex:EZJ17_04125, this:HZT40_08735, lpil:LIP_0154, eex:EZJ17_05620, nio:NITINOP_1918, eex:EZJ17_08220, asac:ATHSA_0965, eex:EZJ17_06810, eat:EAT1b_2867, srb:P148_SR1C001G0826, eex:EZJ17_07085, eex:EZJ17_07345, eex:EZJ17_03215